Wnt signaling pathway - Oncorhynchus nerka (sockeye salmon)
KEGG pathway one04310
Organism: Oncorhynchus nerka (sockeye salmon) (Eukaryotes > Animals > Fishes > other Teleostei)
The steps and any description are KEGG's general ones. This genome's genes are matched to them by orthology.
Class: Environmental Information Processing > Signal transduction

[Interactions and regulation (reference wiring, genes placed by orthology)]
* 115102223 [PORCN]/115102364 [PORCN]/115132332 [PORCN] activates wnt3a group (wnt3a, wnt5a, wnt9a, 115136022 [WNT2], 115104158 [WNT9], 115132495 [WNT10]).
* wnt3a group activates fzd8a group (fzd8a, fzd10, 115104135 [FZD2], 115120971 [FZD3], 115138354 [FZD3], 115124216 [FZD4], 115136592 [FZD4], 115102658 [FZD6], 115102456 [FZD1_7], 115104652 [FZD9_10], 115135990 [FZD9_10], 115139967 [FZD9_10], 115141681 [FZD9_10]) and lrp5.
* lrp5 binds fzd8a group.
* fzd8a group acts indirectly on 115106790 [DVL].
* 115106790 [DVL] inhibits 115115749 [GSK3B] group (115115749 [GSK3B], 115128222 [GSK3B], 115129638 [GSK3B], 115134079 [GSK3B]).
* 115106790 [DVL] binds 115109295 [CSNK2A] group (115109295 [CSNK2A], 115128719 [CSNK2A], zgc:86598, 115134379 [CSNK2A], 115142822 [CSNK2A], 115143868 [CSNK2A], 115131733 [CSNK2B]).
* 115115749 [GSK3B] group inhibits ctnnb1 by phosphorylation.
* 115118047 [CER1] inhibits wnt3a group.
* 115142401 [NOTUM] inhibits wnt3a group.
* sfrp1a group (sfrp1a, sfrp5, 115140262 [SFRP1], 115122288 [SFRP2], 115141995 [SFRP2], 115126083 [SFRP5]) inhibits wnt3a group and fzd8a group.
* rnf43/115144993 [RNF43] inhibits fzd8a group.
* 115111925 [ZNRF3]/115123943 [ZNRF3] inhibits fzd8a group.
* cxxc4 inhibits 115106790 [DVL].
* prkacaa group (prkacaa, prkacba, 115102979 [PKA], 115114535 [PKA]) binds psen1.
* prkacaa group inhibits 115115749 [GSK3B] group.
* prkacaa group phosphorylates ctnnb1.
* psen1 activates ctnnb1.
* csnk1a1/115129303 [CSNK1A] binds axin2/115143659 [AXIN2] and ctnnb1.
* axin2/115143659 [AXIN2] binds 115110428 [CSNK1E] group (115110428 [CSNK1E], 115110515 [CSNK1E], 115112909 [CSNK1E], 115144185 [CSNK1E]), 115106790 [DVL], 115115749 [GSK3B] group, 115109116 [APC]/115127012 [APC] and ctnnb1.
* 115109116 [APC]/115127012 [APC] binds ctnnb1 and 115106790 [DVL].
* 115107660 [MAP3K7] group (115107660 [MAP3K7], 115138361 [MAP3K7], 115139520 [MAP3K7], 115146354 [MAP3K7]) phosphorylates nlk2 group (nlk2, 115110042 [NLK], 115115928 [NLK], 115145267 [NLK]).
* chd8 inhibits ctnnb1.
* 115140010 [RUVBL1]/115143156 [RUVBL1] binds ctnnb1.
* 115106456 [SOST]/115143975 [SOST] inhibits lrp5.
* 115120149 [APCDD1]/115126303 [APCDD1] inhibits wnt3a group and lrp5.
* 115129787 [SENP2]/115132539 [SENP2] inhibits 115106790 [DVL].
* tp53/115133606 [TP53]/115138149 [TP53] acts indirectly on siah1/115109355 [SIAH1].
* siah1/115109355 [SIAH1] binds cacybp and ctnnb1.
* cacybp binds skp1/115136185 [SKP1].
* skp1/115136185 [SKP1] binds 115145037 [TBL1].
* 115145037 [TBL1] binds 115109116 [APC]/115127012 [APC].
* 115145037 [TBL1] ubiquitinates ctnnb1.
* 115109116 [APC]/115127012 [APC] binds skp1/115136185 [SKP1].
* 115105789 [FBXW1_11] ubiquitinates ctnnb1.
* 115105789 [FBXW1_11] binds skp1/115136185 [SKP1].
* skp1/115136185 [SKP1] binds 115103042 [CUL1]/115105004 [CUL1]/115114462 [CUL1].
* 115103042 [CUL1]/115105004 [CUL1]/115114462 [CUL1] binds 115104268 [RBX1]/115109887 [RBX1].
* ctnnbip1 inhibits ctnnb1.
* ccar2 inhibits 115113398 [SIRT1]/115135319 [SIRT1].
* 115113398 [SIRT1]/115135319 [SIRT1] inhibits ctnnb1.
* rhoab group (rhoab, 115102189 [RHOA], 115102233 [RHOA], 115127363 [RHOA], 115132214 [RHOA], 115135980 [RHOA], 115142895 [RHOA], 115142965 [RHOA]) acts indirectly on mapk10 group (mapk10, 115106409 [JNK], 115113414 [JNK], 115128757 [JNK], 115130519 [JNK], 115135343 [JNK], 115144005 [JNK], 115146824 [JNK]).
* rhoab group dissociates from daam2 group (daam2, daam1a, 115107854 [DAAM], 115146041 [DAAM]).
* rhoab group activates rock2a group (rock2a, 115107549 [ROCK2], 115138621 [ROCK2], 115139555 [ROCK2]).
* daam2 group binds 115106790 [DVL].
* 115106790 [DVL] acts indirectly on rac1 group (rac1, rac2, rac3, 115112873 [RAC1], 115125372 [RAC1], 115115733 [RAC3]).
* 115106790 [DVL] binds 115102802 [VANGL]/115115133 [VANGL]/115132656 [VANGL] and 115125653 [PRICKLE].
* 115125653 [PRICKLE] binds 115102802 [VANGL]/115115133 [VANGL]/115132656 [VANGL].
* rac1 group activates mapk10 group.
* fzd8a group binds ror1/ror2/115145333 [ROR1] and ryk.
* invs binds 115106790 [DVL].
* wnt5a activates fzd8a group.
* fzd8a group acts indirectly on plcb4 group (plcb4, plcb2, 115107503 [PLCB], 115125070 [PLCB], 115133302 [PLCB], 115138594 [PLCB], 115140388 [PLCB], 115146133 [PLCB]).
* plcb4 group is linked to camk2g2 group (camk2g2, camk2a, 115107178 [CAMK2], 115113238 [CAMK2], 115119955 [CAMK2], 115133659 [CAMK2], 115138195 [CAMK2], 115144086 [CAMK2], 115147134 [CAMK2]), 115111795 [PPP3C] group (115111795 [PPP3C], 115117320 [PPP3C], 115123431 [PPP3C], 115126103 [PPP3C], 115133564 [PPP3C], 115135519 [PPP3C], 115138109 [PPP3C], 115140258 [PPP3C], 115103908 [PPP3R], 115127376 [PPP3R]) and 115103831 [PRKCA]/115103872 [PRKCA] via Calcium cation.
* 115111795 [PPP3C] group dephosphorylates 115131822 [NFATC1]/115109641 [NFATC3].

[Genes]
* 115102223: protein-serine O-palmitoleoyltransferase porcupine-like isoform X1 [K00181; EC 2.3.1.250]
* 115102364: protein-serine O-palmitoleoyltransferase porcupine-like [K00181; EC 2.3.1.250]
* 115132332: protein-serine O-palmitoleoyltransferase porcupine-like [K00181; EC 2.3.1.250]
* 115136022: protein Wnt-2b-A-like isoform X1 [K00182]
* wnt3a (115113977): protein Wnt-3a [K00312]
* wnt5a (115118086): wingless-type MMTV integration site family, member 5 [K00444]
* 115104158: protein Wnt-9b-like [K01064]
* wnt9a (115114569): protein Wnt-9a-like [K01064]
* 115132495: protein Wnt-10b-like isoform X1 [K01357]
* 115118047: cerberus 1 [K01645]
* 115109116: adenomatous polyposis coli protein 2-like [K02085]
* 115127012: adenomatous polyposis coli protein-like [K02085]
* ctnnb1 (115115195): catenin beta 1 [K02105]
* sfrp1a (115111801): secreted frizzled-related protein 1-like [K02166]
* 115140262: secreted frizzled-related protein 1-like [K02166]
* 115122288: secreted frizzled-related protein 2-like [K02176]
* 115141995: secreted frizzled-related protein 2-like [K02176]
* sfrp5 (115113067): secreted frizzled-related protein 5 [K02222]
* 115126083: secreted frizzled-related protein 5 [K02222]
* 115104135: frizzled-2-like [K02235]
* 115120971: frizzled-3-like [K02329]
* 115138354: frizzled-3-like isoform X1 [K02329]
* 115106790: segment polarity protein dishevelled homolog DVL-3-like isoform X1 [K02353]
* 115124216: frizzled-4-like [K02354]
* 115136592: LOW QUALITY PROTEIN: frizzled-4-like [K02354]
* fzd8a (115104597): frizzled-8-like [K02375]
* 115102658: frizzled-6-like [K02376]
* 115102456: frizzled-1-like [K02432]
* 115103831: protein kinase C alpha type isoform X1 [K02677; EC 2.7.11.13]
* 115103872: protein kinase C alpha type-like isoform X1 [K02677; EC 2.7.11.13]
* 115104652: frizzled-9 [K02842]
* fzd10 (115111531): frizzled-10-like [K02842]
* 115135990: frizzled-9-like [K02842]
* 115139967: frizzled-10-B-like [K02842]
* 115141681: frizzled-9-like [K02842]
* lrp5 (115134404): low-density lipoprotein receptor-related protein 5-like [K03068]
* 115115749: glycogen synthase kinase-3 beta-like isoform X1 [K03083; EC 2.7.11.26]
* 115128222: glycogen synthase kinase-3 beta-like isoform X1 [K03083; EC 2.7.11.26]
* 115129638: glycogen synthase kinase-3 beta-like isoform X1 [K03083; EC 2.7.11.26]
* 115134079: glycogen synthase kinase-3 beta isoform X1 [K03083; EC 2.7.11.26]
* skp1 (115105286): S-phase kinase-associated protein 1 [K03094]
* 115136185: S-phase kinase-associated protein 1 [K03094]
* 115109295: casein kinase II subunit alpha' [K03097; EC 2.7.11.1]
* 115128719: casein kinase II subunit alpha-like [K03097; EC 2.7.11.1]
* zgc:86598 (115131331): casein kinase II subunit alpha [K03097; EC 2.7.11.1]
* 115134379: casein kinase II subunit alpha'-like isoform X1 [K03097; EC 2.7.11.1]
* 115142822: casein kinase II subunit alpha-like [K03097; EC 2.7.11.1]
* 115143868: casein kinase II subunit alpha-like isoform X1 [K03097; EC 2.7.11.1]
* 115131733: casein kinase II subunit beta [K03115]
* cxxc4 (115115040): Dvl-binding protein IDAX [K03344]
* 115129787: sentrin-specific protease 2-like isoform X1 [K03345; EC 3.4.22.68]
* 115132539: sentrin-specific protease 2-like isoform X1 [K03345; EC 3.4.22.68]
* 115103042: cullin-1 [K03347]
* 115105004: cullin-1-like [K03347]
* 115114462: cullin-1-like [K03347]
* 115105789: F-box/WD repeat-containing protein 11-like [K03362]
* 115104268: RING-box protein 1 [K03868; EC 2.3.2.32]
* 115109887: RING-box protein 1 [K03868; EC 2.3.2.32]
* 115133978: leucine-rich repeat-containing G protein-coupled receptor 5 [K04308]
* 115102979: cAMP-dependent protein kinase catalytic subunit beta-like isoform X1 [K04345; EC 2.7.11.11]
* prkacaa (115104341): cAMP-dependent protein kinase catalytic subunit alpha isoform X1 [K04345; EC 2.7.11.11]
* 115114535: cAMP-dependent protein kinase catalytic subunit beta isoform X1 [K04345; EC 2.7.11.11]
* prkacba (115139544): cAMP-dependent protein kinase catalytic subunit beta isoform X1 [K04345; EC 2.7.11.11]
* 115111795: serine/threonine-protein phosphatase 2B catalytic subunit gamma isoform-like isoform X1 [K04348; EC 3.1.3.16]
* 115117320: serine/threonine-protein phosphatase 2B catalytic subunit alpha isoform-like isoform X1 [K04348; EC 3.1.3.16]
* 115123431: serine/threonine-protein phosphatase 2B catalytic subunit gamma isoform-like isoform X1 [K04348; EC 3.1.3.16]
* 115126103: serine/threonine-protein phosphatase 2B catalytic subunit gamma isoform-like isoform X1 [K04348; EC 3.1.3.16]
* 115133564: serine/threonine-protein phosphatase 2B catalytic subunit alpha isoform isoform X1 [K04348; EC 3.1.3.16]
* 115135519: serine/threonine-protein phosphatase 2B catalytic subunit alpha isoform-like isoform X1 [K04348; EC 3.1.3.16]
* 115138109: LOW QUALITY PROTEIN: serine/threonine-protein phosphatase 2B catalytic subunit alpha isoform-like [K04348; EC 3.1.3.16]
* 115140258: serine/threonine-protein phosphatase 2B catalytic subunit gamma isoform-like isoform X1 [K04348; EC 3.1.3.16]
* 115105179: transcriptional regulator Myc-like [K04377]
* mycb (115114043): myc proto-oncogene protein [K04377]
* 115130353: transcriptional regulator Myc isoform X1 [K04377]
* 115135000: transcriptional regulator Myc-2-like [K04377]
* mych (115142871): transcriptional regulator Myc-2-like [K04377]
* axin2 (115126002): axin-2 isoform X1 [K04385]
* 115143659: axin-2-like [K04385]
* 115112873: ras-related C3 botulinum toxin substrate 1 [K04392]
* 115125372: ras-related C3 botulinum toxin substrate 1-like [K04392]
* rac1 (115144254): ras-related C3 botulinum toxin substrate 1 [K04392]
* 115107660: mitogen-activated protein kinase kinase kinase 7-like isoform X1 [K04427; EC 2.7.11.25]
* 115138361: mitogen-activated protein kinase kinase kinase 7-like [K04427; EC 2.7.11.25]
* 115139520: mitogen-activated protein kinase kinase kinase 7-like isoform X1 [K04427; EC 2.7.11.25]
* 115146354: mitogen-activated protein kinase kinase kinase 7-like [K04427; EC 2.7.11.25]
* 115106409: mitogen-activated protein kinase 8 isoform X1 [K04440; EC 2.7.11.24]
* 115113414: mitogen-activated protein kinase 8-like isoform X1 [K04440; EC 2.7.11.24]
* mapk10 (115119601): mitogen-activated protein kinase 10-like [K04440; EC 2.7.11.24]
* 115128757: mitogen-activated protein kinase 10 [K04440; EC 2.7.11.24]
* 115130519: mitogen-activated protein kinase 9-like isoform X1 [K04440; EC 2.7.11.24]
* 115135343: mitogen-activated protein kinase 8-like isoform X1 [K04440; EC 2.7.11.24]
* 115144005: mitogen-activated protein kinase 8-like isoform X1 [K04440; EC 2.7.11.24]
* 115146824: mitogen-activated protein kinase 9-like [K04440; EC 2.7.11.24]
* 115131822: nuclear factor of activated T-cells, cytoplasmic 1-like [K04446]
* 115102911: transcription factor AP-1 [K04448]
* 115108486: transcription factor AP-1 [K04448]
* 115114614: transcription factor AP-1 [K04448]
* june (115128074): transcription factor AP-1 [K04448]
* jun (115145482): transcription factor AP-1 [K04448]
* 115133606: tumor protein p53 [K04451]
* tp53 (115135425): cellular tumor antigen p53 isoform X1 [K04451]
* 115138149: tumor protein p53 [K04451]
* 115110042: serine/threonine-protein kinase NLK2-like [K04468; EC 2.7.11.24]
* 115115928: serine/threonine-protein kinase NLK [K04468; EC 2.7.11.24]
* nlk2 (115141941): serine/threonine-protein kinase NLK [K04468; EC 2.7.11.24]
* 115145267: serine/threonine-protein kinase NLK2-like [K04468; EC 2.7.11.24]
* ctnnbip1 (115132206): beta-catenin-interacting protein 1 (inhibitor of beta-catenin and Tcf-4) [K04493]
* chd8 (115102783): chromodomain-helicase-DNA-binding protein 8-like [K04494; EC 5.6.2.-]
* 115105216: C-terminal-binding protein 1-like isoform X1 [K04496; EC 1.1.1.428]
* ctbp2 (115113204): C-terminal-binding protein 2 isoform X1 [K04496; EC 1.1.1.428]
* 115119808: C-terminal-binding protein 1 isoform X1 [K04496; EC 1.1.1.428]
* 115129320: C-terminal-binding protein 1 isoform X1 [K04496; EC 1.1.1.428]
* 115130025: C-terminal-binding protein 2-like [K04496; EC 1.1.1.428]
* 115130467: C-terminal-binding protein 1-like isoform X1 [K04496; EC 1.1.1.428]
* 115136150: C-terminal-binding protein 2-like isoform X1 [K04496; EC 1.1.1.428]
* 115136516: trithorax group protein osa-like [K04496; EC 1.1.1.428]
* 115111281: transducin-like enhancer protein 1 isoform X1 [K04497]
* 115104263: histone acetyltransferase p300-like isoform X1 [K04498; EC 2.3.1.48]
* 115110408: histone acetyltransferase p300-like isoform X1 [K04498; EC 2.3.1.48]
* 115113829: histone acetyltransferase p300-like [K04498; EC 2.3.1.48]
* 115144480: LOW QUALITY PROTEIN: histone acetyltransferase p300-like [K04498; EC 2.3.1.48]
* 115140010: ruvB-like 1 isoform X1 [K04499; EC 5.6.2.4]
* 115143156: ruvB-like 1 [K04499; EC 5.6.2.4]
* 115102988: mothers against decapentaplegic homolog 4 [K04501]
* smad4b (115111251): mothers against decapentaplegic homolog 4 [K04501]
* smad4a (115125499): mothers against decapentaplegic homolog 4 [K04501]
* smad10a (115128452): mothers against decapentaplegic homolog 4 [K04501]
* 115131545: mothers against decapentaplegic homolog 4 [K04501]
* 115139688: mothers against decapentaplegic homolog 4 [K04501]
* 115109686: G1/S-specific cyclin-D1 [K04503]
* 115112096: G1/S-specific cyclin-D1 [K04503]
* 115113563: G1/S-specific cyclin-D1 [K04503]
* psen1 (115125402): presenilin 1 [K04505; EC 3.4.23.-]
* 115109355: E3 ubiquitin-protein ligase Siah1-like isoform X1 [K04506; EC 2.3.2.27]
* siah1 (115134315): E3 ubiquitin-protein ligase SIAH1 isoform X1 [K04506; EC 2.3.2.27]
* cacybp (115103093): calcyclin binding protein [K04507]
* 115145037: F-box-like/WD repeat-containing protein TBL1XR1 isoform X1 [K04508]
* 115102802: vang-like protein 2 [K04510]
* 115115133: vang-like protein 2 [K04510]
* 115132656: vang-like protein 1 isoform X1 [K04510]
* 115125653: prickle-like protein 1 [K04511]
* 115107854: disheveled-associated activator of morphogenesis 1-like isoform X1 [K04512]
* daam2 (115113432): disheveled-associated activator of morphogenesis 2-like isoform X1 [K04512]
* daam1a (115138671): disheveled-associated activator of morphogenesis 1-like isoform X1 [K04512]
* 115146041: disheveled-associated activator of morphogenesis 1-like isoform X1 [K04512]
* 115102189: rho-related GTP-binding protein RhoA-B-like [K04513]
* 115102233: rho-related GTP-binding protein RhoA-C [K04513]
* 115127363: rho-related GTP-binding protein RhoA-C-like [K04513]
* rhoab (115131981): rho-related GTP-binding protein RhoA-B [K04513]
* 115132214: rho-related GTP-binding protein RhoA-C-like [K04513]
* 115135980: rho-related GTP-binding protein RhoA-D [K04513]
* 115142895: transforming protein RhoA-like [K04513]
* 115142965: transforming protein RhoA-like [K04513]
* 115107178: calcium/calmodulin-dependent protein kinase type II subunit beta-like [K04515; EC 2.7.11.17]
* 115113238: calcium/calmodulin-dependent protein kinase type II subunit gamma-like isoform X1 [K04515; EC 2.7.11.17]
* 115119955: calcium/calmodulin-dependent protein kinase type II subunit beta-like isoform X1 [K04515; EC 2.7.11.17]
* 115133659: calcium/calmodulin-dependent protein kinase type II subunit delta isoform X1 [K04515; EC 2.7.11.17]
* camk2g2 (115135138): calcium/calmodulin-dependent protein kinase type II subunit gamma isoform X1 [K04515; EC 2.7.11.17]
* camk2a (115135460): calcium/calmodulin-dependent protein kinase type II subunit alpha isoform X1 [K04515; EC 2.7.11.17]
* 115138195: calcium/calmodulin-dependent protein kinase type II delta 1 chain isoform X1 [K04515; EC 2.7.11.17]
* 115144086: calcium/calmodulin-dependent protein kinase type II delta chain-like isoform X1 [K04515; EC 2.7.11.17]
* 115147134: calcium/calmodulin-dependent protein kinase type II subunit beta isoform X1 [K04515; EC 2.7.11.17]
* 115101876: LOW QUALITY PROTEIN: cadherin EGF LAG seven-pass G-type receptor 3-like [K04602]
* ror1 (115118124): inactive tyrosine-protein kinase transmembrane receptor ROR1-like [K05122; EC 2.7.10.1]
* 115145333: inactive tyrosine-protein kinase transmembrane receptor ROR1-like [K05122; EC 2.7.10.1]
* ror2 (115117846): tyrosine-protein kinase transmembrane receptor ROR2 isoform X1 [K05123; EC 2.7.10.1]
* ryk (115122429): LOW QUALITY PROTEIN: tyrosine-protein kinase RYK-like [K05128; EC 2.7.10.1]
* plcb4 (115107502): 1-phosphatidylinositol 4,5-bisphosphate phosphodiesterase beta-4 [K05858; EC 3.1.4.11]
* 115107503: 1-phosphatidylinositol 4,5-bisphosphate phosphodiesterase beta-1-like [K05858; EC 3.1.4.11]
* 115125070: 1-phosphatidylinositol 4,5-bisphosphate phosphodiesterase beta-4-like [K05858; EC 3.1.4.11]
* 115133302: 1-phosphatidylinositol 4,5-bisphosphate phosphodiesterase beta-3-like isoform X1 [K05858; EC 3.1.4.11]
* plcb2 (115138441): 1-phosphatidylinositol 4,5-bisphosphate phosphodiesterase beta-2 [K05858; EC 3.1.4.11]
* 115138594: 1-phosphatidylinositol 4,5-bisphosphate phosphodiesterase beta-1-like isoform X1 [K05858; EC 3.1.4.11]
* 115140388: 1-phosphatidylinositol 4,5-bisphosphate phosphodiesterase beta-1-like [K05858; EC 3.1.4.11]
* 115146133: 1-phosphatidylinositol 4,5-bisphosphate phosphodiesterase beta-1-like isoform X1 [K05858; EC 3.1.4.11]
* 115103908: calcineurin subunit B type 1 [K06268]
* 115127376: calcineurin subunit B type 1-like [K06268]
* rac2 (115104321): Ras-related C3 botulinum toxin substrate 2 [K07860]
* 115115733: Ras-related C3 botulinum toxin substrate 3 [K07861]
* rac3 (115144251): Ras-related C3 botulinum toxin substrate 3 [K07861]
* 115129303: casein kinase I-like isoform X1 [K08957; EC 2.7.11.1]
* csnk1a1 (115130492): casein kinase I isoform X1 [K08957; EC 2.7.11.1]
* 115110428: casein kinase I [K08960; EC 2.7.11.1]
* 115110515: casein kinase I-like [K08960; EC 2.7.11.1]
* 115112909: casein kinase I-like [K08960; EC 2.7.11.1]
* 115144185: casein kinase I-like [K08960; EC 2.7.11.1]
* 115107053: G1/S-specific cyclin-D2 [K10151]
* 115109603: G1/S-specific cyclin-D2 [K10151]
* 115109930: G1/S-specific cyclin-D2 [K10151]
* 115133053: G1/S-specific cyclin-D2 [K10151]
* 115134045: G1/S-specific cyclin-D2 [K10151]
* ccnd3 (115145890): G1/S-specific cyclin-D3 [K10152]
* 115113398: NAD-dependent protein deacetylase sirtuin-1-like isoform X1 [K11411; EC 2.3.1.286]
* 115135319: NAD-dependent protein deacetylase sirtuin-1-like [K11411; EC 2.3.1.286]
* rnf43 (115105388): E3 ubiquitin-protein ligase RNF43 [K15694; EC 2.3.2.27]
* 115144993: E3 ubiquitin-protein ligase RNF43-like [K15694; EC 2.3.2.27]
* 115111925: E3 ubiquitin-protein ligase znrf3-like isoform X1 [K16273; EC 2.3.2.27]
* 115123943: E3 ubiquitin-protein ligase znrf3-like [K16273; EC 2.3.2.27]
* 115106456: sclerostin-like [K16834]
* 115143975: sclerostin-like [K16834]
* 115109641: nuclear factor of activated T-cells, cytoplasmic 3-like [K17333]
* 115107549: LOW QUALITY PROTEIN: rho-associated protein kinase 2-like [K17388; EC 2.7.11.39]
* 115138621: rho-associated protein kinase 2-like isoform X1 [K17388; EC 2.7.11.39]
* 115139555: LOW QUALITY PROTEIN: rho-associated protein kinase 2-like [K17388; EC 2.7.11.39]
* rock2a (115146104): rho-associated protein kinase 2-like isoform X1 [K17388; EC 2.7.11.39]
* invs (115126885): inversin [K19626]
* 115142401: carboxylesterase notum2-like [K19882; EC 3.1.1.98]
* 115107655: ankyrin repeat domain-containing protein 6-like isoform X1 [K21435]
* ankrd6a (115146763): ankyrin repeat domain-containing protein 6-like [K21435]
* cby1 (115144181): protein chibby 1 [K23402]
* ccdc88c (115146064): protein Daple [K25811]
* 115120149: LOW QUALITY PROTEIN: protein APCDD1-like [K25812]
* 115126303: protein APCDD1-like [K25812]
* ccar2 (115120833): cell division cycle and apoptosis regulator protein 1-like [K25816]
